Gut microbiome atlas model msp_1402: Reactions with no subsystem (part 2 of 3)
Organism: unclassified Lachnospiraceae (metagenomic species pangenome msp_1402)
411 reactions.

- H2O + 1-hexadecanoyl-sn-glycerol 3-phosphate => H+ + Glycerol-3-phosphate + Palmitate in the cytosol. Lysophospholipase L1 (2-acylglycerophosphotidate, n-C16:0) (periplasm) (EC 3.1.1.5), no gene assigned.
- Glycerol-3-phosphate + Hexadecenoyl-ACP => ACP + 1-hexadec-9-enoyl-sn-glycerol 3-phosphate in the cytosol. glycerol-3-phosphate acyltransferase (C16:1) (EC 2.3.1.15), no gene assigned.
- Hexadecenoyl-ACP + 1-hexadec-9-enoyl-sn-glycerol 3-phosphate => ACP + 1,2-dihexadec-9-enoyl-sn-glycerol 3-phosphate in the cytosol. 1-hexadec-7-enoyl-sn-glycerol 3-phosphate O-acyltransferase (n-C16:1) (EC 2.3.1.51), no gene assigned.
- H2O + 1,2-dihexadec-9-enoyl-sn-glycerol 3-phosphate => Phosphate + H+ + 1,2-Diacyl-sn-glycerol dihexadec-9-enoyl in the cytosol. Phosphatidate phosphatase (n-C16:1) (EC 3.1.3.4), no gene assigned.
- ATP + 1,2-Diacyl-sn-glycerol dihexadec-9-enoyl => ADP + 1,2-dihexadec-9-enoyl-sn-glycerol 3-phosphate in the cytosol. diacylglycerol kinase (n-C16:1) (EC 2.7.1.107), no gene assigned.
- H2O + 1-hexadec-9-enoyl-sn-glycerol 3-phosphate => H+ + Glycerol-3-phosphate + hexadecenoate in the cytosol. Lysophospholipase L1 (2-acylglycerophosphotidate, n-C16:1) (periplasm) (EC 3.1.1.5), no gene assigned.
- Glycerol-3-phosphate + Octadecanoyl-ACP => ACP + 1-octadecanoyl-sn-glycerol 3-phosphate in the cytosol. glycerol-3-phosphate acyltransferase (C18:0) (EC 2.3.1.15), no gene assigned.
- Octadecanoyl-ACP + 1-octadecanoyl-sn-glycerol 3-phosphate => ACP + 1,2-dioctadecanoyl-sn-glycerol 3-phosphate in the cytosol. 1-octadecanoyl-sn-glycerol 3-phosphate O-acyltransferase (n-C18:0) (EC 2.3.1.51), no gene assigned.
- H2O + 1,2-dioctadecanoyl-sn-glycerol 3-phosphate => Phosphate + H+ + 1,2-Diacyl-sn-glycerol dioctadecanoyl in the cytosol. Phosphatidate phosphatase (n-C18:0) (EC 3.1.3.4), no gene assigned.
- ATP + 1,2-Diacyl-sn-glycerol dioctadecanoyl => ADP + 1,2-dioctadecanoyl-sn-glycerol 3-phosphate in the cytosol. diacylglycerol kinase (n-C18:0) (EC 2.7.1.107), no gene assigned.
- H2O + 1-octadecanoyl-sn-glycerol 3-phosphate => H+ + Glycerol-3-phosphate + ocdca in the cytosol. Lysophospholipase L1 (2-acylglycerophosphotidate, n-C18:0) (periplasm) (EC 3.1.1.5), no gene assigned.
- Glycerol-3-phosphate + Palmitoyl-CoA => CoA + 1-hexadecanoyl-sn-glycerol 3-phosphate in the cytosol. palmitoyl-glycerol-3-phosphate O-acyltransferase (EC 2.3.1.15), no gene assigned.
- Palmitoyl-CoA + 1-hexadecanoyl-sn-glycerol 3-phosphate => CoA + 1,2-dihexadecanoyl-sn-glycerol 3-phosphate in the cytosol. palmitoyl-1-acylglycerol-3-phosphate O-acyltransferase (EC 2.3.1.51), no gene assigned.
- Glycerol-3-phosphate + fa11coa => CoA + 1-isoheptadecanoyl-sn-glycerol 3-phosphate in the cytosol. isoheptadecanoyl-glycerol-3-phosphate O-acyltransferase (EC 2.3.1.15), no gene assigned.
- fa11coa + 1-isoheptadecanoyl-sn-glycerol 3-phosphate => CoA + 1,2-diisoheptadecanoyl-sn-glycerol 3-phosphate in the cytosol. isoheptadecanoyl-1-acylglycerol-3-phosphate O-acyltransferase (EC 2.3.1.51), no gene assigned.
- H2O + 1,2-diisoheptadecanoyl-sn-glycerol 3-phosphate => Phosphate + H+ + 1,2-Diisoheptadecanoyl-sn-glycerol in the cytosol. isoheptadecanoyl-phosphatidic acid phosphatase (EC 3.1.3.4), no gene assigned.
- ATP + 1,2-Diisoheptadecanoyl-sn-glycerol => ADP + 1,2-diisoheptadecanoyl-sn-glycerol 3-phosphate in the cytosol. isoheptadecanoyl-Diacylglycerol kinase (EC 2.7.1.107), no gene assigned.
- Glycerol-3-phosphate + fa12coa => CoA + 1-anteisoheptadecanoyl-sn-glycerol 3-phosphate in the cytosol. anteisoheptadecanoyl-glycerol-3-phosphate O-acyltransferase (EC 2.3.1.15), no gene assigned.
- fa12coa + 1-anteisoheptadecanoyl-sn-glycerol 3-phosphate => CoA + 1,2-dianteisoheptadecanoyl-sn-glycerol 3-phosphate in the cytosol. anteisoheptadecanoyl-1-acylglycerol-3-phosphate O-acyltransferase (EC 2.3.1.51), no gene assigned.
- H2O + 1,2-dianteisoheptadecanoyl-sn-glycerol 3-phosphate => Phosphate + H+ + 1,2-Dianteisoheptadecanoyl-sn-glycerol in the cytosol. anteisoheptadecanoyl-phosphatidic acid phosphatase (EC 3.1.3.4), no gene assigned.
- ATP + 1,2-Dianteisoheptadecanoyl-sn-glycerol => ADP + 1,2-dianteisoheptadecanoyl-sn-glycerol 3-phosphate in the cytosol. anteisoheptadecanoyl-Diacylglycerol kinase (EC 2.7.1.107), no gene assigned.
- Glycerol-3-phosphate + fa1coa => CoA + 1-isotetradecanoyl-sn-glycerol 3-phosphate in the cytosol. isotetradecanoyl-glycerol-3-phosphate O-acyltransferase (EC 2.3.1.15), no gene assigned.
- fa1coa + 1-isotetradecanoyl-sn-glycerol 3-phosphate => CoA + 1,2-diisotetradecanoyl-sn-glycerol 3-phosphate in the cytosol. isotetradecanoyl-1-acylglycerol-3-phosphate O-acyltransferase (EC 2.3.1.51), no gene assigned.
- H2O + 1,2-diisotetradecanoyl-sn-glycerol 3-phosphate => Phosphate + H+ + 1,2-Diisotetradecanoyl-sn-glycerol in the cytosol. isotetradecanoyl-phosphatidic acid phosphatase (EC 3.1.3.4), no gene assigned.
- ATP + 1,2-Diisotetradecanoyl-sn-glycerol => ADP + 1,2-diisotetradecanoyl-sn-glycerol 3-phosphate in the cytosol. isotetradecanoyl-Diacylglycerol kinase (EC 2.7.1.107), no gene assigned.
- Glycerol-3-phosphate + fa3coa => CoA + 1-isopentadecanoyl-sn-glycerol 3-phosphate in the cytosol. isopentadecanoyl-glycerol-3-phosphate O-acyltransferase (EC 2.3.1.15), no gene assigned.
- fa3coa + 1-isopentadecanoyl-sn-glycerol 3-phosphate => CoA + 1,2-diisopentadecanoyl-sn-glycerol 3-phosphate in the cytosol. isopentadecanoyl-1-acylglycerol-3-phosphate O-acyltransferase (EC 2.3.1.51), no gene assigned.
- H2O + 1,2-diisopentadecanoyl-sn-glycerol 3-phosphate => Phosphate + H+ + 1,2-Diisopentadecanoyl-sn-glycerol in the cytosol. isopentadecanoyl-phosphatidic acid phosphatase (EC 3.1.3.4), no gene assigned.
- ATP + 1,2-Diisopentadecanoyl-sn-glycerol => ADP + 1,2-diisopentadecanoyl-sn-glycerol 3-phosphate in the cytosol. isopentadecanoyl-Diacylglycerol kinase (EC 2.7.1.107), no gene assigned.
- Glycerol-3-phosphate + fa4coa => CoA + 1-anteisopentadecanoyl-sn-glycerol 3-phosphate in the cytosol. anteisopentadecanoyl-glycerol-3-phosphate O-acyltransferase (EC 2.3.1.15), no gene assigned.
- fa4coa + 1-anteisopentadecanoyl-sn-glycerol 3-phosphate => CoA + 1,2-dianteisopentadecanoyl-sn-glycerol 3-phosphate in the cytosol. anteisopentadecanoyl-1-acylglycerol-3-phosphate O-acyltransferase (EC 2.3.1.51), no gene assigned.
- H2O + 1,2-dianteisopentadecanoyl-sn-glycerol 3-phosphate => Phosphate + H+ + 1,2-Dianteisopentadecanoyl-sn-glycerol in the cytosol. anteisopentadecanoyl-phosphatidic acid phosphatase (EC 3.1.3.4), no gene assigned.
- ATP + 1,2-Dianteisopentadecanoyl-sn-glycerol => ADP + 1,2-dianteisopentadecanoyl-sn-glycerol 3-phosphate in the cytosol. anteisopentadecanoyl-Diacylglycerol kinase (EC 2.7.1.107), no gene assigned.
- Glycerol-3-phosphate + fa6coa => CoA + 1-isohexadecanoyl-sn-glycerol 3-phosphate in the cytosol. isohexadecanoyl-glycerol-3-phosphate O-acyltransferase (EC 2.3.1.15), no gene assigned.
- fa6coa + 1-isohexadecanoyl-sn-glycerol 3-phosphate => CoA + 1,2-diisohexadecanoyl-sn-glycerol 3-phosphate in the cytosol. isohexadecanoyl-1-acylglycerol-3-phosphate O-acyltransferase (EC 2.3.1.51), no gene assigned.
- H2O + 1,2-diisohexadecanoyl-sn-glycerol 3-phosphate => Phosphate + H+ + 1,2-Diisohexadecanoyl-sn-glycerol in the cytosol. isohexadecanoyl-phosphatidic acid phosphatase (EC 3.1.3.4), no gene assigned.
- ATP + 1,2-Diisohexadecanoyl-sn-glycerol => ADP + 1,2-diisohexadecanoyl-sn-glycerol 3-phosphate in the cytosol. isohexadecanoyl-Diacylglycerol kinase (EC 2.7.1.107), no gene assigned.
- strcoa + 1-octadecanoyl-sn-glycerol 3-phosphate => CoA + 1,2-dioctadecanoyl-sn-glycerol 3-phosphate in the cytosol. stearoyl-1-acylglycerol-3-phosphate O-acyltransferase (EC 2.3.1.51), no gene assigned.
- Myristoyl-CoA + 1-tetradecanoyl-sn-glycerol 3-phosphate => CoA + 1,2-ditetradecanoyl-sn-glycerol 3-phosphate in the cytosol. myristoyl-1-acylglycerol-3-phosphate O-acyltransferase (EC 2.3.1.51), no gene assigned.
- H2O + 1,2-ditetradecanoyl-sn-glycerol 3-phosphate => Phosphate + H+ + 1,2-Diacyl-sn-glycerol ditetradecanoyl in the cytosol. Phosphatidate phosphatase (n-C14:0) (EC 3.1.3.4), no gene assigned.
- ATP + 1,2-Diacyl-sn-glycerol ditetradecanoyl => ADP + 1,2-ditetradecanoyl-sn-glycerol 3-phosphate in the cytosol. diacylglycerol kinase (n-C14:0) (EC 2.7.1.107), no gene assigned.
- H2O + 1-tetradec-7-enoyl-sn-glycerol 3-phosphate => H+ + Glycerol-3-phosphate + tetradecenoate in the cytosol. Lysophospholipase L1 (2-acylglycerophosphotidate, n-C14:1) (periplasm) (EC 3.1.1.5), no gene assigned.
- H2O + 1,2-dioctadec-11-enoyl-sn-glycerol 3-phosphate => Phosphate + H+ + 1,2-Diacyl-sn-glycerol dioctadec-11-enoyl in the cytosol. Phosphatidate phosphatase (n-C18:1) (EC 3.1.3.4), no gene assigned.
- ATP + 1,2-Diacyl-sn-glycerol dioctadec-11-enoyl => ADP + 1,2-dioctadec-11-enoyl-sn-glycerol 3-phosphate in the cytosol. diacylglycerol kinase (n-C18:1) (EC 2.7.1.107), no gene assigned.
- H2O + 1,2-ditetradec-7-enoyl-sn-glycerol 3-phosphate => Phosphate + H+ + 1,2-Diacyl-sn-glycerol ditetradec-7-enoyl in the cytosol. Phosphatidate phosphatase (n-C14:1) (EC 3.1.3.4), no gene assigned.
- ATP + 1,2-Diacyl-sn-glycerol ditetradec-7-enoyl => ADP + 1,2-ditetradec-7-enoyl-sn-glycerol 3-phosphate in the cytosol. diacylglycerol kinase (n-C14:1) (EC 2.7.1.107), no gene assigned.
- Dodecanoyl-ACP + 1-dodecanoyl-sn-glycerol 3-phosphate => ACP + 1,2-didodecanoyl-sn-glycerol 3-phosphate in the cytosol. 1-tetradecanoyl-sn-glycerol 3-phosphate O-acyltransferase (n-C12:0) (EC 2.3.1.51), no gene assigned.
- H2O + 1,2-didodecanoyl-sn-glycerol 3-phosphate => Phosphate + H+ + 1,2-Diacyl-sn-glycerol didodecanoyl in the cytosol. Phosphatidate phosphatase (n-C12:0) (EC 3.1.3.4), no gene assigned.
- ATP + 1,2-Diacyl-sn-glycerol didodecanoyl => ADP + 1,2-didodecanoyl-sn-glycerol 3-phosphate in the cytosol. diacylglycerol kinase (n-C12:0) (EC 2.7.1.107), no gene assigned.
- H2O + 1-dodecanoyl-sn-glycerol 3-phosphate => H+ + Glycerol-3-phosphate + ddca in the cytosol. Lysophospholipase L1 (2-acylglycerophosphotidate, n-C12:0) (periplasm) (EC 3.1.1.5), no gene assigned.
- H2O + Glycerone-phosphate => Phosphate + H+ + Glycerone in the cytosol. Glycerone phosphate phosphohydrolase (alkaline optimum) (EC 3.1.3.1), no gene assigned.
- H2O + sn-glycero-3-Phospho-1-inositol => Glycerol-3-phosphate + L-Inositol in the cytosol. sn-Glycero-3-phospho-1-inositol glycerophosphohydrolase (EC 3.1.4.44, 3.1.4.46), no gene assigned.
- H2O + S-Ribosylhomocysteine => D-Ribose + Homocysteine in the cytosol. S-(5-deoxy-D-ribos-5-yl)-L-homocysteine homocysteine-lyase (EC 4.4.1.21), no gene assigned.
- H2O + Nebularine <=> D-Ribose + Purine in the cytosol. N-D-ribosylpurine ribohydrolase (EC 3.2.2.1), no gene assigned.
- Phosphate + H+ + Nebularine <=> Purine + Ribose 1-phosphate in the cytosol. Purine nucleoside:orthophosphate ribosyltransferase (EC 2.4.2.1), no gene assigned.
- Phosphate + N-D-Ribosylpyrimidine <=> Pyrimidine + Ribose 1-phosphate in the cytosol. Pyrimidine-nucleoside:orthophosphate alpha-D-ribosyltransferase (EC 2.4.2.2), no gene assigned.
- Citrate <=> Isocitrate in the cytosol. citrate hydro-lyase (EC 4.2.1.3), no gene assigned.
- H2O + Lactose-6-phosphate => Phosphate + H+ + LACT in the cytosol. Lactose 6-phosphate galactohydrolase (EC 3.2.1.23), no gene assigned.
- H2O + LACT => D-Glucose + Galactose in the cytosol. Lactose galactohydrolase (EC 3.2.1.108, 3.2.1.23), no gene assigned.
- Maltose + Maltohexaose <=> D-Glucose + Maltoheptaose in the cytosol. Amylomaltase (maltohexaose) (EC 2.4.1.25), no gene assigned.
- ATP + D-Glucose => ADP + beta-D-Glucose 6-phosphate in the cytosol. Glucokinase (EC 2.7.1.2), no gene assigned.
- H2O + alpha-Methyl-D-glucoside <=> D-Glucose + Methanol in the cytosol. beta-glucosidase (methyl-alpha-D-glucoside) (EC 3.2.1.21), no gene assigned.
- H2O + beta-Methylglucoside <=> D-Glucose + Methanol in the cytosol. beta-glucosidase (EC 3.2.1.21), no gene assigned.
- H2O + Protein glutamate methyl ester <=> H+ + Methanol + Protein glutamate in the cytosol. Protein-L-glutamate-O4-methyl-ester acylhydrolase (EC 3.1.1.61), no gene assigned.
- S-Adenosyl-L-methionine + Protein glutamate => S-Adenosyl-homocysteine + Protein glutamate methyl ester in the cytosol. S-Adenosyl-L-methionine:protein-L-glutamate O-methyltransferase (EC 2.1.1.80), no gene assigned.
- beta D-Galactose <=> Galactose in the cytosol. aldose-1-epimerase (EC 5.1.3.3), no gene assigned.
- NADH + H+ + 2-Butenoate => NAD + Butyrate in the cytosol. butanoate:NAD+ delta2-oxidoreductase (EC 1.3.1.31), no gene assigned.
- NAD + Dihydrolipoamide <=> NADH + H+ + Lipoamide in the cytosol. Dihydrolipoamide:NAD+ oxidoreductase (EC 1.8.1.4), no gene assigned.
- H+ + Tartrate => CO2 + Glycerate in the cytosol. (R,R)-Tartrate carboxy-lyase (EC 4.1.1.73), no gene assigned.
- H2O + N-Acetyl-O-acetylneuraminate => Acetate + H+ + Neu5Ac in the cytosol. N-Acyl-O-acetylneuraminate O-acetylesterase (EC 3.1.1.53), no gene assigned.
- H2O + N-Sulfo-D-glucosamine => Sulfate + GLUM in the cytosol. N-Sulfo-D-glucosamine sulfohydrolase (EC 3.10.1.1), no gene assigned.
- H2O + Pyrimidine 5'-nucleotide => 3 H+ + ribose-5-phosphate + Pyrimidine in the cytosol. Pyrimidine-5'-nucleotide phosphoribo(deoxyribo)hydrolase (EC 3.2.2.10), no gene assigned.
- NADPH + H+ + 5-Dehydroshikimate => NADP + Shikimate in the cytosol. Shikimate:NADP+ 5-oxidoreductase (EC 1.1.1.25), no gene assigned.
- Succinate + Cystathionine <=> L-Cysteine + O-Succinyl-L-homoserine in the cytosol. O-Succinyl-L-homoserine succinate-lyase (adding cysteine) (EC 2.5.1.48, 4.2.99.9), no gene assigned.
- H2O + 3-Lysolecithin => Carboxylic acid + H+ + Glycerophosphocholine in the cytosol. 2-Acyl-sn-glycero-3-phosphocholine acylhydrolase (EC 3.1.1.5), no gene assigned.
- H2O + Oleate => (R)-10-Hydroxystearate in the cytosol. (R)-10-Hydroxystearate 10-hydro-lyase (EC 4.2.1.53), no gene assigned.
- H2O + NAD + 2-Propyn-1-al => NADH + 2 H+ + Propynoate in the cytosol. 2-Propyn-1-al:NAD+ oxidoreductase (EC 1.2.1.3), no gene assigned.
- dTDPglucose <=> dTDP-galactose in the cytosol. dTDPglucose 4-epimerase (EC 5.1.3.2), no gene assigned.
- H2O + 3'-Ribonucleotide => Phosphate + H+ + Ribonucleoside in the cytosol. 3'-Ribonucleotide phosphohydrolase (EC 3.1.3.6), no gene assigned.
- H2O + 2',3'-Cyclic nucleotide => Nucleoside 3'-phosphate in the cytosol. Nucleoside-2',3'-cyclic-phosphate 3'-nucleotidohydrolase (EC 3.1.4.16), no gene assigned.
- H2O + Galactosylglycerol => Glycerol + Galactose in the cytosol. Galactosylglycerol galactohydrolase (EC 3.2.1.23), no gene assigned.
- NAD + (S,S)-2,3-Butanediol <=> NADH + H+ + (S)-Acetoin in the cytosol. (S,S)-Butane-2,3-diol:NAD+ oxidoreductase (EC 1.1.1.76), no gene assigned.
- H2O + N-Acetylmuramoyl-Ala <=> L-Alanine + N-Acetyl-D-muramoate in the cytosol. N-Acetylmuramoyl-Ala amidohydrolase (EC 3.5.1.28), no gene assigned.
- H2O + N-Acetylmuramoyl-Ala <=> L-Alanine + N-Acetylmuramate in the cytosol. N-Acetylmuramoyl-Ala amidohydrolase (EC 3.5.1.28), no gene assigned.
- H2O + Globoside => N-Acetyl-D-chondrosamine + Trihexosylceramide in the cytosol. Trihexosylceramide N-acetylhexosaminohydrolase (EC 3.2.1.52), no gene assigned.
- 3-Phospho-D-erythronate <=> H2O + Phosphoenol-4-deoxy-3-tetrulosonate in the cytosol. 3-Phospho-D-erythronate hydro-lyase (EC 4.2.1.11), no gene assigned.
- NADP + Phosphate + L-Glutamate1-semialdehyde <=> NADPH + L-Glutamyl 1-phosphate in the cytosol. (S)-4-Amino-5-oxopentanoate:NADP+ 5-oxidoreductase (EC 1.2.1.41), no gene assigned.
- NADH + H+ + Androstanolone => NAD + Androstan-3alpha,17beta-diol in the cytosol. Androstan-3alpha,17beta-diol:NAD+ oxidoreductase (EC 1.1.1.53), no gene assigned.
- H2O + 1-Alkenylglycerophosphocholine => H+ + Glycerophosphocholine + Alkenate in the cytosol. 1-(1-Alkenyl)-sn-glycero-3-phosphocholine acylhydrolase (EC 3.1.1.5), no gene assigned.
- FADH2 + 3alpha,7alpha-Dihydroxy-5beta-cholest-24-enoyl-CoA => FAD + 3alpha,7alpha-Dihydroxy-5beta-cholestanoyl-CoA in the cytosol. rxn03129 (EC 1.3.99.-), no gene assigned.
- FADH2 + 3alpha,7alpha,12alpha-Trihydroxy-5beta-cholest-24-enoyl-CoA => FAD + 3alpha,7alpha,12alpha-Trihydroxy-5beta-cholestanoyl-CoA in the cytosol. rxn03148 (EC 1.3.99.-), no gene assigned.
- H2O + ATP + Selenomethionine <=> Phosphate + PPi + Se-Adenosylselenomethionine in the cytosol. ATP:L-methione S-adenosyltransferase (EC 2.5.1.6), no gene assigned.
- NADPH + H+ + GDP-4-oxo-L-rhamnose => NADP + GDP-L-rhamnose in the cytosol. dTDP-6-deoxy-L-mannose:NADP+ 4-oxidoreductase (EC 1.1.1.133), no gene assigned.
- NAD + 5beta-Cholestane-3alpha,7alpha,26-triol <=> NADH + H+ + 3alpha,7alpha-Dihydroxy-5beta-cholestan-26-al in the cytosol. rxn03282 (EC 1.1.1.1), no gene assigned.
- H2O + NAD + 3alpha,7alpha-Dihydroxy-5beta-cholestan-26-al => NADH + 2 H+ + 3alpha,7alpha-Dihydroxy-5beta-cholestanate in the cytosol. 3alpha,7alpha-Dihydroxy-5beta-cholestan-26-al:NAD+ oxidoreductase (EC 1.2.1.3), no gene assigned.
- 2 H2O + 4 H+ + Bilirubin-bisglucuronoside => 2 Glucuronate + D-Urobilinogen in the cytosol. Bilirubin beta-diglucuronide glucuronosohydrolase (EC 3.2.1.31), no gene assigned.
- 2 H2O + 6 H+ + Bilirubin-bisglucuronoside + Donor <=> 2 Glucuronate + D-Urobilinogen + Oxidized donor in the cytosol. Bilirubin beta-diglucuronide glucuronosohydrolase (EC 1.-.-.-, 3.2.1.31), no gene assigned.
- ATP + NH3 + Undecaprenyl-diphospho-N-acetylmuramoyl--N-acetylglucosamine-L-ala-D-glu-meso-2-6-diaminopimeloyl-D-ala-D-ala => ADP + Phosphate + H+ + Undecaprenyl-diphospho-N-acetylmuramoyl-(N-acetylglucosamine)-L-alanyl-D-glutaminyl-meso-2,6-diaminopimeloyl-D-alanyl-D-alanine in the cytosol. Undecaprenyl-diphospho-N-acetylmuramoyl-(N-acetylglucosamine)- (EC 6.3.1.2), no gene assigned.
- H2O + GA1 => Galactose + GA2 in the cytosol. Gal-beta1->3GalNAc-beta1->4Gal-beta1->4Glc-beta1->1'Cer (EC 3.2.1.23), no gene assigned.
- H2O + GA2 => N-Acetyl-D-chondrosamine + LacCer in the cytosol. beta-D-Galactosyl-1,4-beta-D-glucosylceramide (EC 3.2.1.52), no gene assigned.
- H2O + GQ1 => Neu5Ac + GT1b in the cytosol. Acylneuraminyl hydrolase (EC 3.2.1.18), no gene assigned.
- H2O + GT1b => Neu5Ac + GD1b in the cytosol. rxn03467 (EC 3.2.1.18), no gene assigned.
- trans-3-Chloro-2-propene-1-ol => 2 H+ + 3-Chloroallyl aldehyde in the cytosol. rxn03548 (EC 1.1.1.1), no gene assigned.
- H2O + 3-Chloroallyl aldehyde => 3 H+ + cis-3-Chloroacrylic acid in the cytosol. ADPglucose:sn-glycerol-3-phosphate 2-beta-D-glucosyltransferase (EC 1.2.1.3), no gene assigned.
- cis-3-Chloro-2-propene-1-ol => 2 H+ + 3-Chloroallyl aldehyde in the cytosol. rxn03549 (EC 1.1.1.1), no gene assigned.
- H2O + 2-Hydroxy-5-methyl-cis,cis-muconic semialdehyde => Formate + H+ + 2-Oxohex-trans-4-enoate in the cytosol. 2-Hydroxy-5-methyl-cis,cis-muconic semialdehyde formylhydrolase (EC 3.7.1.9), no gene assigned.
- H2O + Formyl-L-methionyl peptide <=> Formate + H+ + Methionyl peptide in the cytosol. Formyl-L-methionyl peptide amidohydrolase (EC 3.5.1.88), no gene assigned.
- Isopentenyldiphosphate + all-trans-Hexaprenyl diphosphate => PPi + all-trans-Heptaprenyl diphosphate in the cytosol. trans-hexaprenyltranstransferase (EC 2.5.1.30), no gene assigned.
- Isopentenyldiphosphate + all-trans-Heptaprenyl diphosphate => PPi + Farnesylfarnesylgeraniol in the cytosol. rxn12008 (EC 2.5.1.-), no gene assigned.
- Isopentenyldiphosphate + Farnesylfarnesylgeraniol => PPi + Solanesyl diphosphate in the cytosol. (E)-octaprenyl-diphosphate:isopentenyl-diphosphate (EC 2.5.1.11), no gene assigned.
- Isopentenyldiphosphate + Solanesyl diphosphate => PPi + all trans Decaprenyl diphosphate in the cytosol. (E)-nonaprenyl-diphosphate:isopentenyl-diphosphatenonaprenyltranstransferase (EC 2.5.1.-), no gene assigned.
- Isopentenyldiphosphate + all trans Decaprenyl diphosphate => PPi + Bactoprenyl diphosphate in the cytosol. di-trans,poly-cis-decaprenyl-diphosphate:isopentenyl-diphosphate (EC 2.5.1.31), no gene assigned.
- Undecaprenyl-diphospho-N-acetylmuramoyl--N-acetylglucosamine-L-ala-D-glu-meso-2-6-diaminopimeloyl-D-ala-D-ala + two linked disacharide pentapeptide murein units (uncrosslinked, middle of chain) <=> Bactoprenyl diphosphate + three linked disacharide pentapeptide murein units (uncrosslinked, middle of chain) in the cytosol. murein polymerizing transglycosylase 2 (three linked units), no gene assigned.
- three linked disacharide pentapeptide murein units (uncrosslinked, middle of chain) <=> 2 D-Alanine + three disacharide linked murein units (pentapeptide crosslinked tetrapeptide (A2pm->D-ala) tetrapeptide corsslinked tetrapeptide (A2pm->D-ala)) (middle of chain) in the cytosol. murein crosslinking transpeptidase 1A:(A2pm->D-ala) (periplasm), no gene assigned.
- H2O + two disacharide linked murein units, pentapeptide crosslinked tetrapeptide (A2pm->D-ala) (middle of chain) <=> D-Alanine + two disacharide linked murein units, tetrapeptide corsslinked tetrapeptide (A2pm->D-ala) (middle of chain) in the cytosol. murein D,D-carboxypeptidase (murein5px4p) (periplasm) (EC 3.4.16.4), no gene assigned.
- H2O + three disacharide linked murein units (pentapeptide crosslinked tetrapeptide (A2pm->D-ala) tetrapeptide corsslinked tetrapeptide (A2pm->D-ala)) (middle of chain) <=> D-Alanine + three disacharide linked murein units (tetrapeptide crosslinked tetrapeptide (A2pm->D-ala) & tetrapeptide corsslinked tetrapeptide (A2pm->D-ala)) (middle of chain) in the cytosol. murein D,D-carboxypeptidase (murein5px4px4p) (periplasm) (EC 3.4.16.4), no gene assigned.
- H2O + two linked disacharide pentapeptide murein units (uncrosslinked, middle of chain) <=> D-Alanine + two linked disacharide pentapeptide and tetrapeptide murein units (uncrosslinked, middle of chain) in the cytosol. murein D,D-carboxypeptidase (murein5p5p) (periplasm) (EC 3.4.16.4), no gene assigned.
- H2O + two linked disacharide pentapeptide and tetrapeptide murein units (uncrosslinked, middle of chain) <=> D-Alanine + two linked disacharide tetrapeptide murein units (uncrosslinked, middle of chain) in the cytosol. murein D,D-carboxypeptidase (murein5p4p) (periplasm) (EC 3.4.16.4), no gene assigned.
- H2O + two linked disacharide pentapeptide and tripeptide murein units (uncrosslinked, middle of chain) <=> D-Alanine + two linked disacharide tetrapeptide and tripeptide murein units (uncrosslinked, middle of chain) in the cytosol. murein D,D-carboxypeptidase (murein5p3p) (periplasm) (EC 3.4.16.4), no gene assigned.
- H2O + two linked disacharide tetrapeptide murein units (uncrosslinked, middle of chain) <=> D-Alanine + two linked disacharide tetrapeptide and tripeptide murein units (uncrosslinked, middle of chain) in the cytosol. murein L,D-carboxypeptidase (murein4p4p) (periplasm) (EC 3.4.17.13), no gene assigned.
- H2O + two linked disacharide tetrapeptide and tripeptide murein units (uncrosslinked, middle of chain) <=> D-Alanine + two linked disacharide tripeptide murein units (uncrosslinked, middle of chain) in the cytosol. murein L,D-carboxypeptidase (murein4p3p) (periplasm) (EC 3.4.17.13), no gene assigned.
- H2O + two disacharide linked murein units, pentapeptide crosslinked tetrapeptide (A2pm->D-ala) (middle of chain) <=> two linked disacharide pentapeptide and tetrapeptide murein units (uncrosslinked, middle of chain) in the cytosol. murein D,D-endopeptidase (murein5px4p) (periplasm), no gene assigned.
- NADP + (S)-3-Sulfolactate <=> NADPH + H+ + 3-Sulfopyruvate in the cytosol. (R)-2-Hydroxyacid:NADP+ oxidoreductase (EC 1.1.1.272), no gene assigned.
- NADH + 2 O2 + 2 NO => NAD + H+ + 2 Nitrate in the cytosol. nitric oxide, NAD(P)H2:oxygen oxidoreductase (EC 1.14.12.17), no gene assigned.
- 2 H+ + 2 Cytochrome c2+ + Nitrate => H2O + Nitrite + 2 Cytochrome c3+ in the cytosol. Nitrite:(acceptor) oxidoreductase (EC 1.7.99.4), no gene assigned.
- NADPH + 2 O2 + 2 NO => NADP + H+ + 2 Nitrate in the cytosol. nitric oxide, NADPH2:oxygen oxidoreductase (EC 1.14.12.17), no gene assigned.
- H2O + 5'-Ribonucleotide => Phosphate + H+ + Ribonucleoside in the cytosol. 5'-ribonucleotide phosphohydrolase (EC 3.1.3.5), no gene assigned.
- H2O2 + 2 Cl- + 2 RH <=> 2 H2O + 2 RCl in the cytosol. Chloride:hydrogen-peroxide oxidoreductase (EC 1.11.1.10), no gene assigned.
- H2O + NAD + RCHO => NADH + Carboxylic acid + 2 H+ in the cytosol. Aldehyde:NAD+ oxidoreductase (EC 1.2.1.3), no gene assigned.
- H2O + 3-Acylpyruvate => Pyruvate + Carboxylic acid + H+ in the cytosol. 3-Acylpyruvate acylhydrolase (EC 3.7.1.5), no gene assigned.
- NADH + H+ + Ketone => NAD + Secondary alcohol in the cytosol. Secondary_alcohol:NAD+ oxidoreductase (EC 1.1.1.1), no gene assigned.
- H2O + Phosphate monoester => Phosphate + Alcohol + H+ in the cytosol. Orthophosphoric-monoester phosphohydrolase (alkaline optimum) (EC 3.1.3.1, 3.1.3.2), no gene assigned.
- H2O + Carboxylic ester => Carboxylic acid + Alcohol + H+ in the cytosol. Carboxylic-ester hydrolase (EC 3.1.1.1), no gene assigned.
- 2 NADH + H+ + L-Histidine => H2O + 2 NAD + L-Histidinal in the cytosol. L-Histidinal:NAD+ oxidoreductase (EC 1.1.1.23), no gene assigned.
- 2 H2O + Lecithin => 2 Carboxylic acid + 2 H+ + Glycerophosphocholine in the cytosol. 2-Lysophosphatidylcholine acylhydrolase (EC 3.1.1.5), no gene assigned.
- O2 + (S)-2-Hydroxyacid => H2O2 + 2-Oxo acid in the cytosol. (S)-2-Hydroxy-acid:oxygen 2-oxidoreductase (EC 1.1.3.15), no gene assigned.
- NADH + NH3 + 2-Oxo acid => H2O + NAD + alpha-Amino acid in the cytosol. rxn05778 (EC 1.4.1.1, 1.4.1.2, 1.4.1.3, 1.4.1.4, 1.4.1.5, 1.4.1.7, 1.4.1.8, 1.4.1.9, 1.4.1.10, 1.4.1.12, 1.4.1.15, 1.4.1.19, 1.4.1.20), no gene assigned.
- NADPH + NH3 + 2-Oxo acid => H2O + NADP + alpha-Amino acid in the cytosol. rxn05779 (EC 1.4.1.1, 1.4.1.2, 1.4.1.3, 1.4.1.4, 1.4.1.5, 1.4.1.7, 1.4.1.8, 1.4.1.9, 1.4.1.10, 1.4.1.12, 1.4.1.15, 1.4.1.19, 1.4.1.20), no gene assigned.
- H2O + Triglyceride => Carboxylic acid + H+ + 1,2-Diacyl-sn-glycerol in the cytosol. triacylglycerol acylhydrolase (EC 3.1.1.3, 3.1.1.34, 3.1.1.79), no gene assigned.